# Arginine and proline metabolism - Micromonospora sagamiensis
KEGG pathway msag00330
Organism: Micromonospora sagamiensis (Prokaryotes > Bacteria > Actinomycetota > Micromonospora)
The steps and any description are KEGG's general ones. This genome's genes are matched to them by orthology.
Class: Metabolism > Amino acid metabolism

Proline metabolism (module M00972, complete in this genome):
1) L-Ornithine <=> L-Glutamate 5-semialdehyde. L-Ornithine + 2-Oxoglutarate <=> L-Glutamate 5-semialdehyde + L-Glutamate (R00667, EC 2.6.1.13). Catalysed by ornithine--oxo-acid transaminase: rocD (GCM10017556_14600).
2) L-Glutamate 5-semialdehyde <=> (S)-1-Pyrroline-5-carboxylate. L-Glutamate 5-semialdehyde <=> (S)-1-Pyrroline-5-carboxylate + H2O (R03314). Non-enzymatic.
3) (S)-1-Pyrroline-5-carboxylate <=> L-Proline. L-Proline + NAD+ <=> (S)-1-Pyrroline-5-carboxylate + NADH + H+ (R01248, EC 1.5.1.2). Catalysed by pyrroline-5-carboxylate reductase: proC (GCM10017556_07540). Alternatively: L-Proline + NADP+ <=> (S)-1-Pyrroline-5-carboxylate + NADPH + H+ (R01251, EC 1.5.1.2). Catalysed by pyrroline-5-carboxylate reductase: proC.
4) L-Proline => (S)-1-Pyrroline-5-carboxylate. L-Proline + Quinone <=> (S)-1-Pyrroline-5-carboxylate + Hydroquinone (R01253, EC 1.5.5.2). Catalysed by proline dehydrogenase: putA (GCM10017556_19190).

Proline biosynthesis, glutamate => proline (module M00015, complete in this genome):
1) L-Glutamate => L-Glutamyl 5-phosphate. ATP + L-Glutamate <=> ADP + L-Glutamyl 5-phosphate (R00239, EC 2.7.2.11). Catalysed by glutamate 5-kinase: proB (GCM10017556_18320).
2) L-Glutamyl 5-phosphate => L-Glutamate 5-semialdehyde. L-Glutamate 5-semialdehyde + Orthophosphate + NADP+ <=> L-Glutamyl 5-phosphate + NADPH + H+ (R03313, EC 1.2.1.41). Catalysed by glutamate-5-semialdehyde dehydrogenase: proA (GCM10017556_18330).
3) L-Glutamate 5-semialdehyde <=> (S)-1-Pyrroline-5-carboxylate. L-Glutamate 5-semialdehyde <=> (S)-1-Pyrroline-5-carboxylate + H2O (R03314). Non-enzymatic.
4) (S)-1-Pyrroline-5-carboxylate <=> L-Proline. Reaction R01251 (proC), as in step 3 of module M00972.

Polyamine biosynthesis, arginine => ornithine => putrescine (module M00134, partly present):
1) L-Arginine => L-Ornithine. L-Arginine + H2O <=> L-Ornithine + Urea (R00551, EC 3.5.3.1). Catalysed by arginase: argI2 (GCM10017556_13490). Alternatively: L-Arginine + 2 H2O <=> L-Ornithine + CO2 + 2 Ammonia (R13308, EC 3.5.3.27). Catalysed by arginine dihydrolase: GCM10017556_14590, GCM10017556_25420.
2) L-Ornithine => Putrescine. Reaction R00670. No gene is listed for this step.

Further reactions:
  S-Adenosylmethioninamine + Putrescine => Spermidine. S-Adenosylmethioninamine + Putrescine <=> 5'-Methylthioadenosine + Spermidine (R01920, EC 2.5.1.16). Catalysed by spermidine synthase: speE1 (GCM10017556_27450).
  N4-Acetylaminobutanal => 4-Acetamidobutanoate. N4-Acetylaminobutanal + NAD+ + H2O <=> 4-Acetamidobutanoate + NADH + H+ (R05050, EC 1.2.1.3). Catalysed by aldehyde dehydrogenase (NAD+): GCM10017556_33440, GCM10017556_51350.
  L-Glutamate 5-semialdehyde => L-Glutamate. L-Glutamate 5-semialdehyde + NADP+ + H2O <=> L-Glutamate + NADPH + H+ (R13148, EC 1.2.1.88). Catalysed by 1-pyrroline-5-carboxylate dehydrogenase: putA (GCM10017556_35680).
  4-Guanidinobutanamide => 4-Guanidinobutanoate. 4-Guanidinobutanamide + H2O <=> 4-Guanidinobutanoate + Ammonia (R03180, EC 3.5.1.4). Catalysed by amidase: GCM10017556_12290, amiB2 (GCM10017556_34840), GCM10017556_49780.
  4-Aminobutyraldehyde => 4-Aminobutanoate. 4-Aminobutyraldehyde + NADP+ + H2O <=> 4-Aminobutanoate + NADPH + H+ (R01986, EC 1.2.1.3). Catalysed by aldehyde dehydrogenase (NAD+): GCM10017556_33440, GCM10017556_51350.
  4-Aminobutyraldehyde => 4-Aminobutanoate. 4-Aminobutyraldehyde + NAD+ + H2O <=> 4-Aminobutanoate + NADH + H+ (R02549, EC 1.2.1.3). Catalysed by aldehyde dehydrogenase (NAD+): GCM10017556_33440, GCM10017556_51350.
  Putrescine => N-Acetylputrescine. Acetyl-CoA + Putrescine <=> CoA + N-Acetylputrescine (R01154, EC 2.3.1.57). Catalysed by diamine N-acetyltransferase: GCM10017556_04280, GCM10017556_18110, GCM10017556_28280.
  Putrescine => 4-Aminobutyraldehyde. Putrescine + 2-Oxoglutarate <=> 4-Aminobutyraldehyde + L-Glutamate (R01155, EC 2.6.1.82). Catalysed by putrescine aminotransferase: GCM10017556_00120, GCM10017556_43200, GCM10017556_58920.
  Creatinine <=> Creatine. Creatinine + H2O <=> Creatine (R01884, EC 3.5.2.10). Catalysed by creatinine amidohydrolase: GCM10017556_09410.
  L-Glutamate 5-semialdehyde => L-Glutamate. L-Glutamate 5-semialdehyde + NAD+ + H2O <=> L-Glutamate + NADH + H+ (R00245, EC 1.2.1.88). Catalysed by 1-pyrroline-5-carboxylate dehydrogenase: putA.
  (S)-1-Pyrroline-5-carboxylate => L-Glutamate. (S)-1-Pyrroline-5-carboxylate + NAD+ + 2 H2O <=> L-Glutamate + NADH + H+ (R00707, EC 1.2.1.88). Catalysed by 1-pyrroline-5-carboxylate dehydrogenase: putA.
  L-1-Pyrroline-3-hydroxy-5-carboxylate => Hydroxyproline. Hydroxyproline + NAD+ <=> L-1-Pyrroline-3-hydroxy-5-carboxylate + NADH + H+ (R03291, EC 1.5.1.2). Catalysed by pyrroline-5-carboxylate reductase: proC.
  L-1-Pyrroline-3-hydroxy-5-carboxylate => Hydroxyproline. Hydroxyproline + NADP+ <=> L-1-Pyrroline-3-hydroxy-5-carboxylate + NADPH + H+ (R03293, EC 1.5.1.2). Catalysed by pyrroline-5-carboxylate reductase: proC.
  L-4-Hydroxyglutamate semialdehyde => L-erythro-4-Hydroxyglutamate. L-erythro-4-Hydroxyglutamate + NADH + H+ <=> L-4-Hydroxyglutamate semialdehyde + NAD+ + H2O (R05051, EC 1.2.1.88). Catalysed by 1-pyrroline-5-carboxylate dehydrogenase: putA.
  L-1-Pyrroline-3-hydroxy-5-carboxylate => L-erythro-4-Hydroxyglutamate. L-1-Pyrroline-3-hydroxy-5-carboxylate + NAD+ + 2 H2O <=> L-erythro-4-Hydroxyglutamate + NADH + H+ (R04444, EC 1.2.1.88). Catalysed by 1-pyrroline-5-carboxylate dehydrogenase: putA.
  L-1-Pyrroline-3-hydroxy-5-carboxylate => L-erythro-4-Hydroxyglutamate. L-1-Pyrroline-3-hydroxy-5-carboxylate + NADP+ + 2 H2O <=> L-erythro-4-Hydroxyglutamate + NADPH + H+ (R04445, EC 1.2.1.88). Catalysed by 1-pyrroline-5-carboxylate dehydrogenase: putA.
  D-Proline => 1-Pyrroline-2-carboxylate. D-Proline + Oxygen <=> 1-Pyrroline-2-carboxylate + Hydrogen peroxide (R02894, EC 1.4.3.3). Catalysed by D-amino-acid oxidase: GCM10017556_37480, GCM10017556_56640.
  Peptide => L-Proline. Peptide + H2O <=> L-Proline + Peptide (R00135, EC 3.4.11.5). Catalysed by proline iminopeptidase: pip (GCM10017556_55290).

Modules complete in this genome:
  Proline biosynthesis, glutamate => proline (M00015)
  Proline degradation, proline => glutamate (M00970)
  Proline metabolism (M00972)
